MapMan bin: Redox homeostasis > tocopherol biosynthesis > MPBQ-methyltransferase (VTE3)
Species: Cucumis sativus L.
Database: MapMan bin assignment (PLAZA 5.0)
Identifier: 10.6.4
Parent bin: Redox homeostasis > tocopherol biosynthesis

Genes assigned to this bin (1):
- CsaV3_2G013820
